Pectin degradation in Brassica oleracea var. oleracea

Class: Glycan metabolism. Proteins placed by automatic annotation (unreviewed entries).

Sub-pathway: 2-dehydro-3-deoxy-D-gluconate from pectin
Step 1 of 5: pectinesterase (EC 3.1.1.11). Genes: Bo11616s010 (A0A0D2ZZ69), Bo1g016520 (A0A0D3A3I0), Bo1g034600 (A0A0D3A5J9), Bo1g078780 (A0A0D3A9E8), Bo1g078790 (A0A0D3A9E9), Bo1g101100 (A0A0D3AAZ7), Bo1g128620 (A0A0D3ADG8), Bo1g134400 (A0A0D3ADQ1), Bo1g134410 (A0A0D3ADQ2), Bo1g134420 (A0A0D3ADQ3), Bo1g134450 (A0A0D3ADQ6), Bo1g134470 (A0A0D3ADQ8), Bo1g141540 (A0A0D3AEL9), Bo1g143630 (A0A0D3AEN0), Bo1g143640 (A0A0D3AEN1), Bo1g147700 (A0A0D3AF89), Bo1g150470 (A0A0D3AFG8), Bo2g009520 (A0A0D3AIB9), Bo2g009540 (A0A0D3AIC1), Bo2g018310 (A0A0D3AK01), Bo2g020790 (A0A0D3AK51), Bo2g023200 (A0A0D3AK94), Bo2g045870 (A0A0D3AMH6), Bo2g050450 (A0A0D3AMY7), Bo2g132400 (A0A0D3AUY9), Bo2g147690 (A0A0D3AWH8), Bo2g150510 (A0A0D3AX11), Bo3g003080 (A0A0D3AZS3), Bo3g003090 (A0A0D3AZS4), Bo3g005250 (A0A0D3B0E0), Bo3g023670 (A0A0D3B3Y8), Bo3g037670 (A0A0D3B6U2), Bo3g039470 (A0A0D3B723), Bo3g041870 (A0A0D3B7G4), Bo3g041880 (A0A0D3B7G5), Bo3g045850 (A0A0D3B8B3), Bo3g059030 (A0A0D3B9T9), Bo3g060850 (A0A0D3BA22), Bo3g062820 (A0A0D3BAL9), Bo3g066080 (A0A0D3BB96), Bo3g066100 (A0A0D3BB98), Bo3g068640 (A0A0D3BBQ3), Bo3g081980 (A0A0D3BCZ6), Bo3g101070 (A0A0D3BF17), Bo3g110770 (A0A0D3BG43), Bo3g127410 (A0A0D3BH70), Bo3g134430 (A0A0D3BHS7), Bo3g170870 (A0A0D3BLP3), Bo4g001170 (A0A0D3BNH1), Bo4g005770 (A0A0D3BNN5), Bo4g018540 (A0A0D3BPH2), Bo4g024410 (A0A0D3BQ13), Bo4g026860 (A0A0D3BQQ8), Bo4g031240 (A0A0D3BRE8), Bo4g031260 (A0A0D3BRF0), Bo4g098910 (A0A0D3BWB6), Bo4g103720 (A0A0D3BWK1), Bo4g108130 (A0A0D3BWZ5), Bo4g192910 (A0A0D3C5X7), Bo4g195430 (A0A0D3C6D0), Bo4g197460 (A0A0D3C6N4), Bo4g198710 (A0A0D3C6R0), Bo5g003390 (A0A0D3C770), Bo5g005510 (A0A0D3C7T2), Bo5g039320 (A0A0D3CCM9), Bo5g123490 (A0A0D3CJF6), Bo5g130430 (A0A0D3CKA4), Bo5g143140 (A0A0D3CM81), Bo5g145170 (A0A0D3CMI5), Bo5g145180 (A0A0D3CMI6), Bo5g145190 (A0A0D3CMI7), Bo5g145200 (A0A0D3CMI8), Bo6g031750 (A0A0D3CQS7), Bo6g050690 (A0A0D3CS85), Bo6g050700 (A0A0D3CS86), Bo6g079300 (A0A0D3CVB4), Bo7g077650 (A0A0D3D9V6), Bo7g087250 (A0A0D3DBH0), Bo7g094830 (A0A0D3DCI2), Bo7g094980 (A0A0D3DCJ7), Bo7g116070 (A0A0D3DHF9), Bo8g001160 (A0A0D3DIK8), Bo8g042230 (A0A0D3DM44), Bo8g077610 (A0A0D3DRK2), Bo8g093010 (A0A0D3DU98), Bo8g095430 (A0A0D3DUP1), Bo8g097690 (A0A0D3DV18), Bo8g101620 (A0A0D3DW61), Bo8g108850 (A0A0D3DXY5), Bo8g115140 (A0A0D3DYW7), Bo9g005650 (A0A0D3E009), Bo9g005670 (A0A0D3E011), Bo9g008810 (A0A0D3E0M6), Bo9g010530 (A0A0D3E148), Bo9g018220 (A0A0D3E271), Bo9g052130 (A0A0D3E5N4), Bo9g101170 (A0A0D3EA22), Bo9g101180 (A0A0D3EA23), Bo9g111140 (A0A0D3EAM7), Bo9g120890 (A0A0D3EBF9), Bo9g152540 (A0A0D3EDZ7), Bo9g173820 (A0A0D3EGN7), Bo9g173830 (A0A0D3EGN8), Bo9g177520 (A0A0D3EHQ7)
  [(1->4)-alpha-D-galacturonosyl methyl ester](n) + n H2O = [(1->4)-alpha-D-galacturonosyl](n) + n methanol + n H(+) [RHEA:22380]

Not placed at a step:
Other members. Genes: Bo01042s010 (A0A0D2ZT71), Bo02853s010 (A0A0D2ZWD3), Bo04805s010 (A0A0D2ZX84), Bo07445s010 (A0A0D2ZY22), Bo17520s010 (A0A0D3A0D6), Bo1g026910 (A0A0D3A524), Bo1g039310 (A0A0D3A623), Bo1g087380 (A0A0D3A9W5), Bo1g087520 (A0A0D3A9X9), Bo1g122870 (A0A0D3ACY9), Bo1g134430 (A0A0D3ADQ4), Bo1g134500 (A0A0D3ADR1), Bo1g141550 (A0A0D3AEM0), Bo1g158780 (A0A0D3AG55), Bo2g008620 (A0A0D3AI29), Bo2g008630 (A0A0D3AI30), Bo2g012380 (A0A0D3AJ55), Bo2g037730 (A0A0D3ALV6), Bo2g037840 (A0A0D3ALW7), Bo2g056170 (A0A0D3ANR2), Bo2g136510 (A0A0D3AVK2), Bo2g140690 (A0A0D3AW72), Bo2g150310 (A0A0D3AWZ1), Bo2g150320 (A0A0D3AWZ2), Bo2g150340 (A0A0D3AWZ4), Bo31280s010 (A0A0D3AZ28), Bo3g002740 (A0A0D3AZN9), Bo3g004340 (A0A0D3B049), Bo3g005260 (A0A0D3B0E1), Bo3g010070 (A0A0D3B174), Bo3g022410 (A0A0D3B3L2), Bo3g055230 (A0A0D3B9A7), Bo3g164080 (A0A0D3BKW1), Bo4g024630 (A0A0D3BQ35), Bo4g104740 (A0A0D3BWK4), Bo4g117040 (A0A0D3BXU2), Bo4g130810 (A0A0D3BYX9), Bo4g133200 (A0A0D3BZ20), Bo4g147010 (A0A0D3C108), Bo4g147020 (A0A0D3C109), Bo5g004810 (A0A0D3C7L2), Bo5g017420 (A0A0D3C9S8), Bo5g017430 (A0A0D3C9S9), Bo5g019570 (A0A0D3CA43), Bo5g138240 (A0A0D3CLN8), Bo5g141950 (A0A0D3CM61), Bo6g067180 (A0A0D3CTJ6), Bo6g068360 (A0A0D3CTW4), Bo6g098620 (A0A0D3CY06), Bo6g105220 (A0A0D3CYS0), Bo7g031800 (A0A0D3D4Z2), Bo7g038740 (A0A0D3D592), Bo7g071380 (A0A0D3D975), Bo7g080540 (A0A0D3DAE6), Bo7g084540 (A0A0D3DB97), Bo7g098960 (A0A0D3DDP5), Bo7g104050 (A0A0D3DEA7), Bo7g109750 (A0A0D3DFX6), Bo8g004170 (A0A0D3DIW1), Bo8g035600 (A0A0D3DLM6), Bo8g050440 (A0A0D3DMS1), Bo8g060040 (A0A0D3DP36), Bo8g066050 (A0A0D3DPP1), Bo8g082560 (A0A0D3DSP8), Bo8g087210 (A0A0D3DT66), Bo8g093020 (A0A0D3DU99), Bo8g106810 (A0A0D3DXD1), Bo8g115150 (A0A0D3DYW8), Bo8g115410 (A0A0D3DYZ4), Bo9g005640 (A0A0D3E008), Bo9g008250 (A0A0D3E0H0), Bo9g009650 (A0A0D3E0W0), Bo9g017560 (A0A0D3E205), Bo9g052160 (A0A0D3E5N7), Bo9g117360 (A0A0D3EB04), Bo9g165410 (A0A0D3EFE2), Bo9g174130 (A0A0D3EGR8), Bo9g175460 (A0A0D3EH51), Bo9g175470 (A0A0D3EH52), Bo9g181260 (A0A0D3EHY4)
